Organism: Populus trichocarpa
Source: MapMan bin assignment (PLAZA 5.0)

Genes assigned to this bin (2):
- LOC7454263 (ISWI chromatin-remodeling complex ATPase CHR11)
- LOC18109257 (ISWI chromatin-remodeling complex ATPase CHR11)

MapMan bin: Chromatin organisation > nucleosome remodeling > ISWI chromatin remodeling complexes > shared ATPase component (CHR11/CHR17)
Identifier: 12.4.2.1
Parent bin: Chromatin organisation > nucleosome remodeling > ISWI chromatin remodeling complexes
